AGORA2 Micrococcus luteus ERR2221282: NAD metabolism
Organism: Micrococcus luteus ERR2221282
13 reactions and 10 genes.
Reactions are grouped by the subsystem they have in other AGORA2 strains.

- L-aspartate + NAD+ => 2 H+ + Iminoaspartate + NADH in the cytoplasm. L-aspartate oxidase (EC 1.4.3.16), no gene assigned. MetaNetX MNXR68417.
- Dihydroxyacetone phosphate + Iminoaspartate => 2 H2O + phosphate + quinolinate(2-) in the cytoplasm. quinolinate synthase (EC 4.1.99.-), encoded by ERR2221282.contigs.RAST.CDS.1294. MetaNetX MNXR84092.
- 2 H+ + 5-Phospho-alpha-D-ribose 1-diphosphate + quinolinate(2-) => CO2 + Nicotinate D-ribonucleotide + Diphosphate in the cytoplasm. Nicotinate-Nucleotide Diphosphorylase (Carboxylating) (EC 2.4.2.19), encoded by ERR2221282.contigs.RAST.CDS.1295. Rhea 12736; KEGG R03348; MetaNetX MNXR101980.
- ATP + H+ + Nicotinate D-ribonucleotide => Deamino-NAD+ + Diphosphate in the cytoplasm. Nicotinate-Nucleotide Adenylyltransferase (EC 2.7.7.1, 2.7.7.18), encoded by ERR2221282.contigs.RAST.CDS.880. Rhea 22863; KEGG R03005; MetaNetX MNXR101978.
- ATP + Deamino-NAD+ + Ammonium => AMP + H+ + NAD+ + Diphosphate in the cytoplasm. NAD synthase (nh3) (EC 6.3.1.5, 6.3.5.1), encoded by ERR2221282.contigs.RAST.CDS.2244. Rhea 21191; KEGG R00189; MetaNetX MNXR101897.
- 5,6-Dimethylbenzimidazole + Nicotinate D-ribonucleotide => N1-(5-Phospho-alpha-D-ribosyl)-5,6-dimethylbenzimidazole + H+ + Nicotinate in the cytoplasm. Nicotinate-nucleotide dimethylbenzimidazole phosphoribosyltransferase (EC 2.4.2.21), no gene assigned. MetaNetX MNXR3837.
- H+ + Nicotinate + 5-Phospho-alpha-D-ribose 1-diphosphate => Nicotinate D-ribonucleotide + Diphosphate in the cytoplasm. NAPRTase (EC 2.4.2.11), encoded by ERR2221282.contigs.RAST.CDS.1077. MetaNetX MNXR101910.
- H2O + Nicotinate D-ribonucleotide => Nicotinate D-ribonucleoside + phosphate in the cytoplasm. Nicotinate D-Ribonucleotide Phosphohydrolase (EC 3.1.3.-, 3.1.3.5), encoded by ERR2221282.contigs.RAST.CDS.823 or ERR2221282.contigs.RAST.CDS.822. Rhea 30938; KEGG R03346; MetaNetX MNXR102027.
- H+ + Nicotinate + alpha-D-Ribose 1-phosphate <=> Nicotinate D-ribonucleoside + phosphate in the cytoplasm. nucleotide phosphatase (EC 2.4.2.1), encoded by ERR2221282.contigs.RAST.CDS.354. MetaNetX MNXR3856.
- ATP + NAD+ => ADP + H+ + NADP+ in the cytoplasm. NAD Kinase (EC 2.7.1.23), encoded by ERR2221282.contigs.RAST.CDS.163. Rhea 18632; KEGG R00104; MetaNetX MNXR101882.
- dTTP + NAD+ => dTDP + H+ + NADP+ in the cytoplasm. NAD kinase (dTTP) (EC 2.7.1.23), encoded by ERR2221282.contigs.RAST.CDS.163. MetaNetX MNXR94325.
- phosphate + N-Ribosylnicotinamide <=> H+ + Nicotinamide + alpha-D-Ribose 1-phosphate in the cytoplasm. Purine-Nucleoside Phosphorylase (EC 2.4.2.-, 2.4.2.1), encoded by ERR2221282.contigs.RAST.CDS.354. KEGG R02294; MetaNetX MNXR103048.
- H2O + Nicotinamide => Nicotinate + Ammonium in the cytoplasm. nicotinamidase (EC 3.5.1.19), encoded by ERR2221282.contigs.RAST.CDS.1078. MetaNetX MNXR83458.

Genes: ERR2221282.contigs.RAST.CDS.163, ERR2221282.contigs.RAST.CDS.2244, ERR2221282.contigs.RAST.CDS.1077, ERR2221282.contigs.RAST.CDS.1078, ERR2221282.contigs.RAST.CDS.880, ERR2221282.contigs.RAST.CDS.1295, ERR2221282.contigs.RAST.CDS.354, ERR2221282.contigs.RAST.CDS.823, ERR2221282.contigs.RAST.CDS.822, ERR2221282.contigs.RAST.CDS.1294